KDO(2)-lipid A biosynthesis in endosymbiont of Bathymodiolus septemdierum str. Myojin knoll

Class: Glycolipid biosynthesis. Proteins placed by automatic annotation (unreviewed entries).

Other members. Genes: acpP (BSEPE_0912, A0A0N7KBF9)
